Pyrimidine salvage in Pseudidiomarina andamanensis W-5T

Genome GCF_009734345.1 (Gammaproteobacteria); 7 of 11 orthologous groups present.

- Cdd, Cytidine deaminase (COG0295; EC 3.5.4.5): D3795_RS05805 (WP_156267017.1, 142 aa)
  (1) cytidine + H2O + H(+) = uridine + NH4(+). (2) 2'-deoxycytidine + H2O + H(+) = 2'-deoxyuridine + NH4(+)
- Upp, Uracil phosphoribosyltransferase (COG0035; EC 2.4.2.9): D3795_RS07600 (WP_156267592.1, 209 aa)
  UMP + diphosphate = 5-phospho-alpha-D-ribose 1-diphosphate + uracil
- Udk, Uridine kinase (COG0572; EC 2.7.1.48): D3795_RS04360 (WP_126758545.1, 210 aa)
  (1) uridine + ATP = UMP + ADP + H(+). (2) cytidine + ATP = CMP + ADP + H(+)
- DeoA, Thymidine phosphorylase (COG0213; EC 2.4.2.4): D3795_RS05795 (WP_156267015.1, 440 aa)
  thymidine + phosphate = 2-deoxy-alpha-D-ribose 1-phosphate + thymine
- NrdB, Ribonucleotide reductase beta subunit (COG0208; EC 1.17.4.1): D3795_RS03510 (WP_156266290.1, 376 aa)
  a 2'-deoxyribonucleoside 5'-diphosphate + [thioredoxin]-disulfide + H2O = a ribonucleoside 5'-diphosphate + [thioredoxin]-dithiol
- NrdA, Ribonucleotide reductase alpha subunit (COG0209; EC 1.17.4.1): D3795_RS03505 (WP_156266288.1, 779 aa)
  a 2'-deoxyribonucleoside 5'-diphosphate + [thioredoxin]-disulfide + H2O = a ribonucleoside 5'-diphosphate + [thioredoxin]-dithiol
- Tdk, Thymidine kinase (COG1435; EC 2.7.1.21): D3795_RS10290 (WP_156268488.1, 192 aa)
  thymidine + ATP = dTMP + ADP + H(+)
Not found in this genome: SsnA (COG0402), PyrR (COG2065), Udp (COG2820), URH1 (COG1957)
